S-adenosyl-L-methionine biosynthesis in Mesoplasma corruscae

Class: Amino-acid biosynthesis. Proteins placed by automatic annotation (unreviewed entries).

Sub-pathway: S-adenosyl-L-methionine from L-methionine
Step 1 of 1: methionine adenosyltransferase (EC 2.5.1.6). Genes: metK (MCORR_v1c00610, A0A2S5RGK0)
  L-methionine + ATP + H2O = S-adenosyl-L-methionine + phosphate + diphosphate [RHEA:21080]
